Organism: Aulographum hederae CBS 113979. Proteins placed by automatic annotation (unreviewed entries).

Sub-pathway: UMP from uridine
Step 1 of 1: uridine/cytidine kinase (EC 2.7.1.48). Genes: K402DRAFT_202645 (A0A6G1HCD9)
  cytidine + ATP = CMP + ADP + H(+) [RHEA:24674]
  uridine + ATP = UMP + ADP + H(+) [RHEA:16825]

Pathway: UMP biosynthesis via salvage pathway (pyrimidine metabolism) in Aulographum hederae CBS 113979.
